Proline degradation in Panacibacter ginsenosidivorans Gsoil1550

Genome GCF_007971225.1 (Bacteroidota); 2 of 2 orthologous groups present.

- AdhE, Succinate-semialdehyde dehydrogenase (COG1012; EC 1.2.1.16): FRZ67_RS01835 (WP_147187904.1, 452 aa), FRZ67_RS01845 (WP_147187905.1, 473 aa), FRZ67_RS02900 (WP_147188104.1, 507 aa), FRZ67_RS04855 (WP_147188460.1, 529 aa), FRZ67_RS10055 (WP_147189423.1, 459 aa), FRZ67_RS12760 (WP_147189935.1, 682 aa), FRZ67_RS13485 (WP_147190087.1, 485 aa), FRZ67_RS16425 (WP_147191217.1, 543 aa)
  (1) succinate semialdehyde + NADP(+) + H2O = succinate + NADPH + 2 H(+). (2) succinate semialdehyde + NAD(+) + H2O = succinate + NADH + 2 H(+)
- PutA, Proline dehydrogenase (COG0506; EC 1.5.5.2): FRZ67_RS08340 (WP_147189109.1, 395 aa)
  L-proline + a quinone = (S)-1-pyrroline-5-carboxylate + a quinol + H(+)
